One subsystem of EMBL GEMs Hymenobacter glacialis CCM 8648, a genome-scale metabolic model of Hymenobacter glacialis CCM 8648: 5 reactions and 8 genes.
The model file names no subsystems; reactions are grouped by the subsystem or pathway that their identifiers have in BiGG, VMH, KEGG or MetaCyc, so a group may be only a fragment of its pathway.

- FAD + Glycerol 3-phosphate => Dihydroxyacetone phosphate + FADH2 in the cytosol. Glycerol-3-phosphate dehydrogenase (FAD) (EC 1.1.99.5), encoded by WP_070734197.1.
- H+ + NADPH + Succinic semialdehyde <=> Gamma-hydroxybutyrate + NADP+ in the cytosol. Gamma-hydroxybutyrate dehydrogenase (NADPH) (EC 1.1.1.-, 1.1.1.), encoded by WP_070735633.1.
- Myo-Inositol + NAD+ => H+ + NADH + 2-Inosose in the cytosol. Inositol 2-dehydrogenase (EC 1.1.1.18), encoded by WP_083321178.1.
- Acetoacetate + Succinyl-CoA => Acetoacetyl-CoA + Succinate in the cytosol. 3-oxoacid CoA-transferase (Succinyl-CoA: acetoacetate) (EC 2.8.3.5), encoded by WP_070735737.1 or WP_070735740.1 or (WP_070735737.1 and WP_070735740.1).
- Menaquinone 8 [cytosol] + Succinate [cytosol] + 2 H+ [periplasm] => Fumarate [cytosol] + 2 H+ [cytosol] + Menaquinol 8 [cytosol]. Fumarate reductase / succinate dehydrogenase (irreversible) (periplasmic, membrane potential dissipating), encoded by WP_070732628.1 and WP_070732710.1 and WP_083320686.1.

Genes: WP_070732628.1, WP_070732710.1, WP_083320686.1, WP_070734197.1, WP_070735633.1, WP_083321178.1, WP_070735737.1, WP_070735740.1

Subsystem: Central Metabolism